One subsystem of EMBL GEMs Halolactibacillus alkaliphilus CGMCC 1 6843, a genome-scale metabolic model of Halolactibacillus alkaliphilus CGMCC 1 6843: 3 reactions and 2 genes.
The model file names no subsystems; reactions are grouped by the subsystem or pathway that their identifiers have in BiGG, VMH, KEGG or MetaCyc, so a group may be only a fragment of its pathway.

reaction | equation | compartment | EC | gene rule | PMID
Deoxyadenosine kinase | ATP + Deoxyadenosine → ADP + DAMP + H+ | cytosol | 2.7.1.76 | WP_089803537.1 | -
Deoxyguanosine kinase | ATP + Deoxyguanosine → ADP + DGMP + H+ | cytosol | 2.7.1.113, 2.7.1.145, 2.7.1.74 | WP_089803538.1 | -
Nucleoside diphosphate kinase  ATPIDP | ATP + IDP → ADP + ITP | cytosol | 2.7.4.6 | - | -

Subsystem: Purine metabolism